Organism: Chromobacterium alticapitis. Proteins placed by automatic annotation (unreviewed entries).

Sub-pathway: CoA from (R)-pantothenate
Step 1 of 5: pantothenate kinase (EC 2.7.1.33). Genes: coaX (C2I19_14560, A0A2S5DE68)
  (R)-pantothenate + ATP = (R)-4'-phosphopantothenate + ADP + H(+) [RHEA:16373]
Step 3 of 5: phosphopantothenoylcysteine decarboxylase (EC 4.1.1.36); phosphopantothenate--cysteine ligase (CTP) (EC 6.3.2.5). Genes: coaBC (C2I19_13045, A0A2S5DER1)
  N-[(R)-4-phosphopantothenoyl]-L-cysteine + H(+) = (R)-4'-phosphopantetheine + CO2 [RHEA:16793]
  (R)-4'-phosphopantothenate + L-cysteine + CTP = N-[(R)-4-phosphopantothenoyl]-L-cysteine + CMP + diphosphate + H(+) [RHEA:19397]
Step 4 of 5: pantetheine-phosphate adenylyltransferase (EC 2.7.7.3). Genes: coaD (C2I19_06455, A0A2S5DIN4)
  (R)-4'-phosphopantetheine + ATP + H(+) = 3'-dephospho-CoA + diphosphate [RHEA:19801]
Step 5 of 5: dephospho-CoA kinase (EC 2.7.1.24). Genes: coaE (C2I19_08440, A0A2S5DHJ6)
  3'-dephospho-CoA + ATP = ADP + CoA + H(+) [RHEA:18245]

Pathway: coenzyme A biosynthesis (cofactor biosynthesis) in Chromobacterium alticapitis.
